Organism: Populus alba x Populus glandulosa

Ligands in cell-cell communication lists:
- Pag.A10G002426.1.v3.1: listed by PlantPhoneDB; from orthologs
- Pag.A14G000881.3.v3.1: listed by PlantPhoneDB; from orthologs
- Pag.A14G000881.5.v3.1: listed by PlantPhoneDB; from orthologs

Receptor: Pag.A01G004220.1.v3.1